Organism: Canis lupus familiaris
Source: Rat Genome Database Pathway Ontology annotations
Evidence codes: ISO sequence orthology

Genes annotated directly (7):
- SMAD7 (SMAD family member 7): ISO PMID:18662538
- TGFBR1 (transforming growth factor beta receptor 1): ISO PMID:17613544
- SMAD2 (SMAD family member 2): ISO PMID:17613544
- TGFBR2 (transforming growth factor beta receptor 2): ISO PMID:17613544
- B9D2 (B9 domain containing 2): ISO PMID:17613544
- SMAD3 (SMAD family member 3): ISO PMID:17613544
- SMAD4 (SMAD family member 4): ISO PMID:17613544

Pathway: altered transforming growth factor-beta Smad dependent signaling pathway
A transfoming growth factor-beta Smad dependent signaling pathway that deviates from what its normal course should be. Altered TGF-beta Smad dependent signaling has been implicated in vascular conditions and tumorigenesis.
Identifier: PW:0000614
Parent terms: is a transforming growth factor-beta Smad dependent signaling pathway; is a altered transforming growth factor-beta signaling pathway; is a altered signaling pathway pertinent to development
